Pathway: Terpenoid backbone biosynthesis - Runella rosea
KEGG pathway run00900
Organism: Runella rosea (Prokaryotes > Bacteria > Bacteroidota > Runella)
Derived from the reference map by orthology, which does not show that the pathway is active here.
Class: Metabolism > Metabolism of terpenoids and polyketides

C5 isoprenoid biosynthesis, non-mevalonate pathway (module M00096, partly present)
1) D-Glyceraldehyde 3-phosphate + Pyruvate <=> 1-Deoxy-D-xylulose 5-phosphate. Pyruvate + D-Glyceraldehyde 3-phosphate <=> 1-Deoxy-D-xylulose 5-phosphate + CO2 (R05636, EC 2.2.1.7). Catalysed by 1-deoxy-D-xylulose-5-phosphate synthase: DR864_21275.
2) 1-Deoxy-D-xylulose 5-phosphate => 2-C-Methyl-D-erythritol 4-phosphate. 2-C-Methyl-D-erythritol 4-phosphate + NADP+ <=> 1-Deoxy-D-xylulose 5-phosphate + NADPH + H+ (R05688, EC 1.1.1.267). Catalysed by 1-deoxy-D-xylulose-5-phosphate reductoisomerase: DR864_26670.
3) 2-C-Methyl-D-erythritol 4-phosphate => 4-(Cytidine 5'-diphospho)-2-C-methyl-D-erythritol. 2-C-Methyl-D-erythritol 4-phosphate + CTP <=> 4-(Cytidine 5'-diphospho)-2-C-methyl-D-erythritol + Diphosphate (R05633, EC 2.7.7.60). Catalysed by 2-C-methyl-D-erythritol 4-phosphate cytidylyltransferase: DR864_16820.
4) 4-(Cytidine 5'-diphospho)-2-C-methyl-D-erythritol => 2-Phospho-4-(cytidine 5'-diphospho)-2-C-methyl-D-erythritol. 4-(Cytidine 5'-diphospho)-2-C-methyl-D-erythritol + ATP <=> 2-Phospho-4-(cytidine 5'-diphospho)-2-C-methyl-D-erythritol + ADP (R05634, EC 2.7.1.148). Catalysed by 4-diphosphocytidyl-2-C-methyl-D-erythritol kinase: DR864_25080.
5) 2-Phospho-4-(cytidine 5'-diphospho)-2-C-methyl-D-erythritol => 2-C-Methyl-D-erythritol 2,4-cyclodiphosphate. 2-Phospho-4-(cytidine 5'-diphospho)-2-C-methyl-D-erythritol <=> 2-C-Methyl-D-erythritol 2,4-cyclodiphosphate + CMP (R05637, EC 4.6.1.12). Catalysed by 2-C-methyl-D-erythritol 2,4-cyclodiphosphate synthase: DR864_03305.
6) 2-C-Methyl-D-erythritol 2,4-cyclodiphosphate => 1-Hydroxy-2-methyl-2-butenyl 4-diphosphate. 2-C-Methyl-D-erythritol 2,4-cyclodiphosphate + 2 Reduced ferredoxin <=> 1-Hydroxy-2-methyl-2-butenyl 4-diphosphate + H2O + 2 Oxidized ferredoxin (R08689, EC 1.17.7.1). Catalysed by (E)-4-hydroxy-3-methylbut-2-enyl-diphosphate synthase: ispG (DR864_23805). Alternatively: 1-Hydroxy-2-methyl-2-butenyl 4-diphosphate + H2O + Oxidized flavodoxin <=> 2-C-Methyl-D-erythritol 2,4-cyclodiphosphate + Reduced flavodoxin (R10859, EC 1.17.7.3). Catalysed by (E)-4-hydroxy-3-methylbut-2-enyl-diphosphate synthase: ispG.
7) 1-Hydroxy-2-methyl-2-butenyl 4-diphosphate => Isopentenyl diphosphate. 1-Hydroxy-2-methyl-2-butenyl 4-diphosphate + 2 Reduced ferredoxin + 2 H+ <=> Isopentenyl diphosphate + 2 Oxidized ferredoxin + H2O (R05884, EC 1.17.7.4). Catalysed by 4-hydroxy-3-methylbut-2-en-1-yl diphosphate reductase: DR864_20175.
8) Isopentenyl diphosphate <=> Dimethylallyl diphosphate. Reaction R01123. No gene is listed for this step.

C10-C20 isoprenoid biosynthesis, bacteria (module M00364, partly present)
1) Dimethylallyl diphosphate + Isopentenyl diphosphate => Geranyl diphosphate. Dimethylallyl diphosphate + Isopentenyl diphosphate <=> Diphosphate + Geranyl diphosphate (R01658, EC 2.5.1.1). Catalysed by geranylgeranyl diphosphate synthase, type II: DR864_11285.
2) Geranyl diphosphate + Isopentenyl diphosphate => trans,trans-Farnesyl diphosphate. Geranyl diphosphate + Isopentenyl diphosphate <=> Diphosphate + trans,trans-Farnesyl diphosphate (R02003, EC 2.5.1.10). Catalysed by geranylgeranyl diphosphate synthase, type II: DR864_11285.
3) trans,trans-Farnesyl diphosphate + Isopentenyl diphosphate => Geranylgeranyl diphosphate. trans,trans-Farnesyl diphosphate + Isopentenyl diphosphate <=> Diphosphate + Geranylgeranyl diphosphate (R02061, EC 2.5.1.29). Catalysed by geranylgeranyl diphosphate synthase, type II: DR864_11285.

Further reactions
Acetyl-CoA <=> Acetoacetyl-CoA. 2 Acetyl-CoA <=> CoA + Acetoacetyl-CoA (R00238, EC 2.3.1.9). Catalysed by acetyl-CoA C-acetyltransferase: DR864_17090, DR864_26115.
1-Hydroxy-2-methyl-2-butenyl 4-diphosphate => Dimethylallyl diphosphate. Dimethylallyl diphosphate + 2 Oxidized ferredoxin + H2O <=> 1-Hydroxy-2-methyl-2-butenyl 4-diphosphate + 2 Reduced ferredoxin + 2 H+ (R08210, EC 1.17.7.4). Catalysed by 4-hydroxy-3-methylbut-2-en-1-yl diphosphate reductase: DR864_20175.
trans,trans-Farnesyl diphosphate => di-trans,poly-cis-Undecaprenyl diphosphate. trans,trans-Farnesyl diphosphate + 8 Isopentenyl diphosphate <=> di-trans,poly-cis-Undecaprenyl diphosphate + 8 Diphosphate (R06447, EC 2.5.1.31). Catalysed by undecaprenyl diphosphate synthase: DR864_20560.
trans,trans-Farnesyl diphosphate => all-trans-Octaprenyl diphosphate. trans,trans-Farnesyl diphosphate + 5 Isopentenyl diphosphate <=> all-trans-Octaprenyl diphosphate + 5 Diphosphate (R09248, EC 2.5.1.90). Catalysed by octaprenyl-diphosphate synthase: DR864_10080.

Other genes on the map
DR864_15885: hydroxymethylglutaryl-CoA reductase [K28139; EC 1.2.1.84]
